Organism: Mus musculus (translated from human by orthology)

Regulation collected from pathway and interaction resources:
Cdk1 (Cyclin-dependent kinase 1) activates [this gene product] [PhosphoSite, SIGNOR, iPTMnet; PMID 30021153]
Phosphorylation at Thr244 by Cdk1 [PhosphoSite, SIGNOR; PMID 30021153]
Phosphorylation at Thr457 by Cdk1 [PhosphoSite, SIGNOR; PMID 30021153]
Phosphorylation at Thr471 by Cdk1 [PhosphoSite, SIGNOR; PMID 30021153]
Phosphorylation at Thr482 by Cdk1 [PhosphoSite, SIGNOR; PMID 30021153]
Binding partners, no direction known: Krt15 [HPRD, HuRI, IntAct, SPIKE; PMID 16189514, 25416956, 16713569]; Ubqln4 [HPRD, SPIKE; PMID 16713569]

Target: Wac
Identifier: Q924H7
Protein name: WW domain-containing adapter protein with coiled-coil